# Protein biosynthesis > translation initiation > pre-initiation complex (PIC) > eIF2B eIF2-GDP recycling complex > eIF2B-epsilon

Organism: Ostreococcus lucimarinus
Source: MapMan bin assignment (Mercator4 X4, Ensembl Plants 39)

Genes assigned to this bin (1):
- OSTLU_969 (hypothetical protein)

Identifier: 17.3.1.5.5
Parent bin: Protein biosynthesis > translation initiation > pre-initiation complex (PIC) > eIF2B eIF2-GDP recycling complex
